Selenocysteinyl-tRNA(Sec) biosynthesis in Halobellus salinus

Class: Aminoacyl-tRNA biosynthesis. Proteins placed by automatic annotation (unreviewed entries).

Sub-pathway: L-seryl-tRNA(Sec) from L-serine and tRNA(Sec)
Step 1 of 1: serine--tRNA ligase (EC 6.1.1.11). Genes: serS (GCM10008995_22510, A0A830EUS9)
  tRNA(Sec) + L-serine + ATP = L-seryl-tRNA(Sec) + AMP + diphosphate + H(+) [RHEA:42580]
  tRNA(Ser) + L-serine + ATP = L-seryl-tRNA(Ser) + AMP + diphosphate + H(+) [RHEA:12292]
